L-threonine biosynthesis in Streptomyces olivoverticillatus

Class: Amino-acid biosynthesis. Proteins placed by automatic annotation (unreviewed entries).

Sub-pathway: L-threonine from L-aspartate
Step 1 of 5: aspartate kinase (EC 2.7.2.4). Genes: FHS39_003290 (A0A7W7LR72)
  L-aspartate + ATP = 4-phospho-L-aspartate + ADP [RHEA:23776]
Step 2 of 5: aspartate-semialdehyde dehydrogenase (EC 1.2.1.11). Genes: asd (FHS39_001435, A0A7W7LLT8), asd (FHS39_003291, A0A7W7PLH1)
  L-aspartate 4-semialdehyde + phosphate + NADP(+) = 4-phospho-L-aspartate + NADPH + H(+) [RHEA:24284]
Step 3 of 5: homoserine dehydrogenase (EC 1.1.1.3). Genes: FHS39_000303 (A0A7W7PJD5)
  L-homoserine + NAD(+) = L-aspartate 4-semialdehyde + NADH + H(+) [RHEA:15757]
  L-homoserine + NADP(+) = L-aspartate 4-semialdehyde + NADPH + H(+) [RHEA:15761]
Step 4 of 5: homoserine kinase (EC 2.7.1.39). Genes: thrB (FHS39_000301, A0A7W7LKI5)
  L-homoserine + ATP = O-phospho-L-homoserine + ADP + H(+) [RHEA:13985]
Step 5 of 5: threonine synthase (EC 4.2.3.1). Genes: FHS39_000302 (A0A7W7PIP2)
  O-phospho-L-homoserine + H2O = L-threonine + phosphate [RHEA:10840]
